EMBL GEMs Marinobacter daepoensis DSM 16072: Nucleotides
Organism: Marinobacter daepoensis DSM 16072
3 reactions and 3 genes.
The model file names no subsystems; reactions are grouped by the subsystem or pathway that their identifiers have in BiGG, VMH, KEGG or MetaCyc, so a group may be only a fragment of its pathway.

- CMP + CTP <=> 2 CDP in the cytosol. Adenylate kinase, encoded by WP_029653137.1.
- CTP + DCMP <=> CDP + DCDP in the cytosol. Adenylate kinase, encoded by WP_029653137.1.
- ATP + H+ + Sulfate => Adenosine 5'-phosphosulfate + Diphosphate in the cytosol. Sulfate adenylyltransferase (EC 2.7.7.4), encoded by WP_029652828.1 and WP_029652829.1.

Genes: WP_029653137.1, WP_029652828.1, WP_029652829.1